A KEGG organism pathway
Organism: Chromobacterium paludis (Prokaryotes > Bacteria > Betaproteobacteria > Chromobacterium)
Derived from the reference map by orthology, which does not show that the pathway is active here.

## Reaction sequence 1 (genes listed for only part of it)
Step 1: L-Aspartate => 4-Phospho-L-aspartate. ATP + L-Aspartate <=> ADP + 4-Phospho-L-aspartate (R00480, EC 2.7.2.4). Catalysed by aspartate kinase: FYK34_00765.
Step 2: 4-Phospho-L-aspartate => L-Aspartate 4-semialdehyde. L-Aspartate 4-semialdehyde + Orthophosphate + NADP+ <=> 4-Phospho-L-aspartate + NADPH + H+ (R02291, EC 1.2.1.11). Catalysed by aspartate-semialdehyde dehydrogenase: FYK34_08250, asd (FYK34_08255).
Step 3: L-Aspartate 4-semialdehyde <=> L-Homoserine. L-Homoserine + NAD+ <=> L-Aspartate 4-semialdehyde + NADH + H+ (R01773, EC 1.1.1.3). Catalysed by homoserine dehydrogenase: FYK34_00650. Alternatively: L-Homoserine + NADP+ <=> L-Aspartate 4-semialdehyde + NADPH + H+ (R01775, EC 1.1.1.3). Catalysed by homoserine dehydrogenase: FYK34_00650.
Step 4: L-Homoserine <=> O-Succinyl-L-homoserine. Succinyl-CoA + L-Homoserine <=> CoA + O-Succinyl-L-homoserine (R01777, EC 2.3.1.46). Catalysed by homoserine O-acetyltransferase/O-succinyltransferase: FYK34_15030.
Step 5: O-Succinyl-L-homoserine => L-Cystathionine. O-Succinyl-L-homoserine + L-Cysteine <=> L-Cystathionine + Succinate (R03260, EC 2.5.1.48). Catalysed by cystathionine gamma-synthase: FYK34_19995.
Step 6: From the product of step 3: L-Homoserine => O-Phospho-L-homoserine. Reaction R01771. No gene is listed for this step.
Step 7: O-Phospho-L-homoserine => L-Cystathionine. Reaction R13363. No gene is listed for this step.
Step 8: L-Cystathionine => L-Homocysteine. L-Cystathionine + H2O <=> L-Homocysteine + Ammonia + Pyruvate (R01286, EC 4.4.1.13). Catalysed by cysteine-S-conjugate beta-lyase: FYK34_10545.
Step 9: L-Homocysteine => L-Methionine. 5-Methyltetrahydrofolate + L-Homocysteine <=> Tetrahydrofolate + L-Methionine (R00946, EC 2.1.1.13). Catalysed by 5-methyltetrahydrofolate--homocysteine methyltransferase: metH (FYK34_17385). Alternatively: 5-Methyltetrahydropteroyltri-L-glutamate + L-Homocysteine <=> Tetrahydropteroyltri-L-glutamate + L-Methionine (R04405, EC 2.1.1.14). Catalysed by 5-methyltetrahydropteroyltriglutamate--homocysteine methyltransferase: metE (FYK34_12470).

## Reaction sequence 2
Step 1: L-Serine <=> O-Acetyl-L-serine. L-Serine + Acetyl-CoA <=> O-Acetyl-L-serine + CoA (R00586, EC 2.3.1.30). Catalysed by serine O-acetyltransferase: cysE (FYK34_00180), cysE (FYK34_17770).
Step 2: O-Acetyl-L-serine + Hydrogen sulfide => L-Cysteine. O-Acetyl-L-serine + Hydrogen sulfide <=> L-Cysteine + Acetate (R00897, EC 2.5.1.47). Catalysed by cysteine synthase: cysK (FYK34_12275).

## Reaction sequence 3 (genes listed for only part of it)
Step 1: L-Methionine => S-Adenosyl-L-methionine. Orthophosphate + Diphosphate + S-Adenosyl-L-methionine <=> ATP + L-Methionine + H2O (R00177, EC 2.5.1.6). Catalysed by S-adenosylmethionine synthetase: FYK34_00490.
Step 2: S-Adenosyl-L-methionine => S-Adenosyl-L-homocysteine. Reaction R04858. No gene is listed for this step.
Step 3: S-Adenosyl-L-homocysteine => L-Homocysteine. S-Adenosyl-L-homocysteine + H2O <=> Adenosine + L-Homocysteine (R00192, EC 3.13.2.1). Catalysed by adenosylhomocysteinase: FYK34_00495.
Step 4: L-Serine + L-Homocysteine => L-Cystathionine. Reaction R01290. No gene is listed for this step.

## Further reactions
* S-Adenosylmethioninamine => 5'-Methylthioadenosine. S-Adenosylmethioninamine + Putrescine <=> 5'-Methylthioadenosine + Spermidine (R01920, EC 2.5.1.16). Catalysed by spermidine synthase: FYK34_19595.
* 5'-Methylthioadenosine => S-Methyl-5-thio-D-ribose 1-phosphate. 5'-Methylthioadenosine + Orthophosphate <=> Adenine + S-Methyl-5-thio-D-ribose 1-phosphate (R01402, EC 2.4.2.28). Catalysed by purine-nucleoside/S-methyl-5'-thioadenosine phosphorylase / adenosine deaminase: pgeF (FYK34_06040).
* 4-Methylthio-2-oxobutanoic acid => L-Methionine. 4-Methylthio-2-oxobutanoic acid + L-Glutamate <=> L-Methionine + 2-Oxoglutarate (R07396, EC 2.6.1.57). Catalysed by aromatic-amino-acid transaminase: FYK34_07275, FYK34_16925.
* Methanethiol => L-Methionine. O-Acetyl-L-homoserine + Methanethiol <=> L-Methionine + Acetate (R00651, EC 2.5.1.49). Catalysed by O-acetylhomoserine (thiol)-lyase: FYK34_04840.
* 5'-Methylthioadenosine => 5'-S-Methyl-5'-thioinosine. 5'-Methylthioadenosine + H2O <=> 5'-S-Methyl-5'-thioinosine + Ammonia (R09660, EC 3.5.4.31). Catalysed by 5-methylthioadenosine/S-adenosylhomocysteine deaminase: FYK34_00900.
* 5'-S-Methyl-5'-thioinosine => S-Methyl-5-thio-D-ribose 1-phosphate. 5'-S-Methyl-5'-thioinosine + Orthophosphate <=> Hypoxanthine + S-Methyl-5-thio-D-ribose 1-phosphate (R09668, EC 2.4.2.44). Catalysed by 5'-methylthioinosine phosphorylase: FYK34_14145.
* S-Inosyl-L-homocysteine => S-Adenosyl-L-homocysteine. S-Adenosyl-L-homocysteine + H2O <=> S-Inosyl-L-homocysteine + Ammonia (R00193, EC 3.5.4.28). Catalysed by 5-methylthioadenosine/S-adenosylhomocysteine deaminase: FYK34_00900.
* L-Homoserine => O-Acetyl-L-homoserine. Acetyl-CoA + L-Homoserine <=> CoA + O-Acetyl-L-homoserine (R01776, EC 2.3.1.31). Catalysed by homoserine O-acetyltransferase/O-succinyltransferase: FYK34_15030.
* O-Acetyl-L-homoserine => L-Homocysteine. O-Acetyl-L-homoserine + Hydrogen sulfide <=> L-Homocysteine + Acetate (R01287, EC 2.5.1.49). Catalysed by O-acetylhomoserine (thiol)-lyase: FYK34_04840.
* O-Acetyl-L-homoserine => L-Homocysteine. O-Acetyl-L-homoserine + Thiosulfate + Thioredoxin + H+ <=> L-Homocysteine + Sulfite + Thioredoxin disulfide + Acetate (R02026). Catalysed by cystathionine gamma-synthase: FYK34_19995; O-acetylhomoserine (thiol)-lyase: FYK34_04840.
* O-Acetyl-L-homoserine => L-Cystathionine. O-Acetyl-L-homoserine + L-Cysteine <=> L-Cystathionine + Acetate (R03217, EC 2.5.1.48). Catalysed by cystathionine gamma-synthase: FYK34_19995.
* O-Succinyl-L-homoserine => 2-Oxobutanoate. O-Succinyl-L-homoserine + H2O <=> 2-Oxobutanoate + Succinate + Ammonia (R00999, EC 2.5.1.48). Catalysed by cystathionine gamma-synthase: FYK34_19995.
* 2-Oxobutanoate <=> (S)-2-Aminobutanoate. (S)-2-Aminobutanoate + 2-Oxoglutarate <=> 2-Oxobutanoate + L-Glutamate (R10991, EC 2.6.1.42). Catalysed by branched-chain amino acid aminotransferase: FYK34_08130.
* (S)-2-Aminobutanoate => gamma-L-Glutamyl-L-2-aminobutyrate. ATP + L-Glutamate + (S)-2-Aminobutanoate <=> ADP + Orthophosphate + gamma-L-Glutamyl-L-2-aminobutyrate (R10993, EC 6.3.2.2). Catalysed by glutamate---cysteine ligase: gshA (FYK34_18885).
* gamma-L-Glutamyl-L-2-aminobutyrate => Ophthalmate. ATP + gamma-L-Glutamyl-L-2-aminobutyrate + Glycine <=> ADP + Orthophosphate + Ophthalmate (R10994, EC 6.3.2.3). Catalysed by glutathione synthase: gshB (FYK34_18890).
* O-Succinyl-L-homoserine => L-Homocysteine. O-Succinyl-L-homoserine + Hydrogen sulfide <=> L-Homocysteine + Succinate (R01288, EC 2.5.1.48, 2.5.1.-). Catalysed by cystathionine gamma-synthase: FYK34_19995; O-succinylhomoserine sulfhydrylase: FYK34_05415.
* L-Cysteine <=> Pyruvate. L-Cysteine + H2O <=> Hydrogen sulfide + Pyruvate + Ammonia (R00782, EC 4.4.1.13). Catalysed by cysteine-S-conjugate beta-lyase: FYK34_10545.
* Mercaptopyruvate => Pyruvate. Mercaptopyruvate + Thioredoxin <=> Hydrogen sulfide + Pyruvate + Thioredoxin disulfide (R03105, EC 2.8.1.2). Catalysed by thiosulfate/3-mercaptopyruvate sulfurtransferase: FYK34_19060.
* L-Cystine => Thiocysteine. L-Cystine + H2O <=> Pyruvate + Ammonia + Thiocysteine (R02408, EC 4.4.1.13). Catalysed by cysteine-S-conjugate beta-lyase: FYK34_10545.
* L-Serine => Dehydroalanine. L-Serine <=> Dehydroalanine + H2O (R00590, EC 4.3.1.17). Catalysed by L-serine dehydratase: FYK34_02345, FYK34_08415.
* O-Phospho-L-serine <=> 3-Phosphonooxypyruvate. O-Phospho-L-serine + 2-Oxoglutarate <=> 3-Phosphonooxypyruvate + L-Glutamate (R04173, EC 2.6.1.52). Catalysed by phosphoserine aminotransferase: serC (FYK34_06655).
* 3-Phosphonooxypyruvate <=> 3-Phospho-D-glycerate. 3-Phospho-D-glycerate + NAD+ <=> 3-Phosphonooxypyruvate + NADH + H+ (R01513, EC 1.1.1.95). Catalysed by D-3-phosphoglycerate dehydrogenase / 2-oxoglutarate reductase: FYK34_19090.
* O-Phospho-L-serine => L-Cysteine. O-Phospho-L-serine + Hydrogen sulfide <=> L-Cysteine + Orthophosphate (R07274, EC 2.5.1.47). Catalysed by cysteine synthase: cysK.
* O-Acetyl-L-serine => S-Sulfo-L-cysteine. O-Acetyl-L-serine + Thiosulfate <=> S-Sulfo-L-cysteine + Acetate (R03132, EC 2.5.1.144). Catalysed by S-sulfo-L-cysteine synthase (O-acetyl-L-serine-dependent): cysM (FYK34_09465).
* L-Methionine S-oxide => L-Methionine. L-Methionine + Thioredoxin disulfide + H2O <=> L-Methionine S-oxide + Thioredoxin (R02025, EC 1.8.4.14). Catalysed by L-methionine (R)-S-oxide reductase: FYK34_07365, FYK34_05890.
* (2R)-3-Sulfolactate <=> 3-Sulfopyruvate. (2R)-3-Sulfolactate + NAD+ <=> 3-Sulfopyruvate + NADH + H+ (R07136, EC 1.1.1.37). Catalysed by malate dehydrogenase: FYK34_00945.

## Compounds on the reference map, across all species
S-Adenosyl-L-methionine; S-Adenosyl-L-homocysteine; Pyruvate; L-Alanine; L-Aspartate; Glutathione; Sulfate; L-Serine; L-Methionine; Sulfite; L-Cysteine; 2-Oxobutanoate; L-Homocysteine; 5'-Methylthioadenosine; 3-Phospho-D-glycerate; L-Homoserine; Hydrogen sulfide; Methanethiol; L-Aspartate 4-semialdehyde; L-Cystine; L-Cysteate; 3-Sulfino-L-alanine; D-Cysteine; Mercaptopyruvate; O-Acetyl-L-serine; O-Phospho-L-serine; O-Acetyl-L-homoserine; O-Phospho-L-homoserine; O-Succinyl-L-homoserine; S-Adenosylmethioninamine; 4-Methylthio-2-oxobutanoic acid; 1-Aminocyclopropane-1-carboxylate; L-Homocystine; Thiocysteine; Dehydroalanine; L-Cystathionine; (S)-2-Aminobutanoate; L-Methionine S-oxide; 4-Phospho-L-aspartate; 5-Methylthio-D-ribose; N-Formylmethionine; 3-Phosphonooxypyruvate; S-Inosyl-L-homocysteine; S-Ribosyl-L-homocysteine; S-Methyl-5-thio-D-ribose 1-phosphate; S-Methyl-5-thio-D-ribulose 1-phosphate; Nicotianamine; Aminoacyl-L-methionine; S-Glutathionyl-L-cysteine; 3-Sulfinylpyruvate; 3-Sulfopyruvate; 3-Mercaptolactate; S-Sulfo-L-cysteine; Ethylene; 3-(Methylthio)propanoate; Sulfur dioxide; 1-Deoxy-D-xylulose 5-phosphate; HSO3-; (S)-3-Sulfolactate; (2R)-3-Sulfolactate; 1,2-Dihydroxy-5-(methylthio)pent-1-en-3-one; 2,3-Diketo-5-methylthiopentyl-1-phosphate; 2-Hydroxy-3-keto-5-methylthiopentenyl-1-phosphate; N-Acyl-L-homoserine lactone; 5'-S-Methyl-5'-thioinosine; gamma-L-Glutamyl-L-2-aminobutyrate; Ophthalmate; S-Methyl-1-thio-D-xylulose 5-phosphate

This pathway is Cysteine and methionine metabolism - Chromobacterium paludis.
KEGG pathway chrm00270
Class: Metabolism > Amino acid metabolism

Cysteine and methionine are sulfur-containing amino acids. Cysteine is synthesized from serine through different pathways in different organism groups. In bacteria and plants, cysteine is converted from serine (via acetylserine) by transfer of hydrogen sulfide. In animals, methionine-derived homocysteine is used as sulfur source and its condensation product with serine (cystathionine) is converted to cysteine. Cysteine is metabolized to pyruvate in multiple routes. Methionine is an essential amino acid, which animals cannot synthesize. In bacteria and plants, methionine is synthesized from aspartate. S-Adenosylmethionine (SAM), synthesized from methionine and ATP, is a methyl group donor in many important transfer reactions including DNA methylation for regulation of gene expression. SAM may also be used to regenerate methionine in the methionine salvage pathway.

## Modules complete in this genome
* Cysteine biosynthesis, serine => cysteine (M00021)
* Methionine biosynthesis, aspartate => homoserine => methionine (M00017)

## Related pathways
* Glycolysis / Gluconeogenesis; Alanine, aspartate and glutamate metabolism; Glycine, serine and threonine metabolism; Valine, leucine and isoleucine biosynthesis; Taurine and hypotaurine metabolism; Glutathione metabolism; Pyruvate metabolism; Propanoate metabolism; Pantothenate and CoA biosynthesis; Terpenoid backbone biosynthesis; Sulfur metabolism
